A KEGG organism pathway
Organism: Streptomyces spongiicola (Prokaryotes > Bacteria > Actinomycetota > Streptomyces)
The steps and any description are KEGG's general ones. This genome's genes are matched to them by orthology.

[Reactions]
- alpha-D-Sedoheptulopyranose 7-phosphate => 2-epi-5-epi-Valiolone. alpha-D-Sedoheptulopyranose 7-phosphate <=> 2-epi-5-epi-Valiolone + Orthophosphate (R10937, EC 4.2.3.152). Catalysed by 2-epi-5-epi-valiolone synthase: DDQ41_30765.
- 1-epi-Valienol 7-phosphate <=> 1,7-Diphospho-1-epi-valienol (R11245). Catalysed by 1-epi-valienol-7-phosphate kinase: DDQ41_30805.
- 1,7-Diphospho-1-epi-valienol => NDP-1-epi-valienol 7-phosphate. 1,7-Diphospho-1-epi-valienol + Nucleoside triphosphate <=> NDP-1-epi-valienol 7-phosphate + Diphosphate (R11246, EC 2.7.7.91). Catalysed by valienol-1-phosphate guanylyltransferase: DDQ41_30795.
- dTDP-4-amino-4,6-dideoxy-D-glucose + NDP-1-epi-valienol 7-phosphate => dTDP-acarviose-7-phosphate. NDP-1-epi-valienol 7-phosphate + dTDP-4-amino-4,6-dideoxy-D-glucose <=> dTDP-acarviose-7-phosphate (R11247, EC 2.4.-.-). Catalysed by glycosyltransferase AcbS: DDQ41_30800.
- Valienone => Valienone 7-phosphate. Valienone + ATP <=> Valienone 7-phosphate + ADP (R11234, EC 2.7.1.214). Catalysed by C7-cyclitol 7-kinase: DDQ41_30755.
- 1-epi-Valienol 1-phosphate => NDP-1-epi-valienol. 1-epi-Valienol 1-phosphate + Nucleoside triphosphate <=> NDP-1-epi-valienol + Diphosphate (R11237, EC 2.7.7.91). Catalysed by valienol-1-phosphate guanylyltransferase: DDQ41_30795.
- Acarbose => Acarbose 7IV-phosphate. ATP + Acarbose <=> ADP + Acarbose 7IV-phosphate (R11184, EC 2.7.1.187). Catalysed by acarbose 7IV-phosphotransferase: DDQ41_28600, DDQ41_30790.
- Valienol 1-phosphate => GDP-valienol. GTP + Valienol 1-phosphate <=> Diphosphate + GDP-valienol (R11402, EC 2.7.7.91). Catalysed by valienol-1-phosphate guanylyltransferase: DDQ41_30795.
- D-Glucose 1-phosphate => dTDP-glucose. dTTP + D-Glucose 1-phosphate <=> Diphosphate + dTDP-glucose (R02328, EC 2.7.7.24). Catalysed by glucose-1-phosphate thymidylyltransferase: rfbA (DDQ41_16745), DDQ41_30715, DDQ41_30830.
- dTDP-glucose => dTDP-4-oxo-6-deoxy-D-glucose. dTDP-glucose <=> dTDP-4-oxo-6-deoxy-D-glucose + H2O (R06513, EC 4.2.1.46). Catalysed by dTDP-glucose 4,6-dehydratase: rfbB (DDQ41_16760), rfbB (DDQ41_30720), rfbB (DDQ41_30835).

[Compounds on the reference map, across all species]
D-Glucose 1-phosphate; dTDP-glucose; dTDP-4-amino-4,6-dideoxy-D-glucose; Acarbose; dTDP-4-oxo-6-deoxy-D-glucose; Validamycin A; 2-epi-5-epi-Valiolone; 2-epi-5-epi-Valiolone 7-phosphate; 5-epi-Valiolone 7-phosphate; 5-epi-Valiolone; 2-Keto-5-epi-valiolone; Valienone; Valienone 7-phosphate; Salbostatin; Cetoniacytone A; Validoxylamine A; alpha-D-Sedoheptulopyranose 7-phosphate; Acarbose 7IV-phosphate; 5-epi-Valiolol 7-phosphate; 1-epi-Valienol 7-phosphate; 1,7-Diphospho-1-epi-valienol; NDP-1-epi-valienol 7-phosphate; dTDP-acarviose-7-phosphate; 1-epi-Valienol 1-phosphate; NDP-1-epi-valienol; Salbostatin 6'-phosphate; Validamine 7-phosphate; Validone 7-phosphate; Validoxylamine A 7'-phosphate; 2-Amino-5-epi-valiolone; 2-Aminovalienone; Cetoniacytone B; Validamycin B; Valienol 1-phosphate; GDP-valienol; Valienol 7-phosphate

The pathway described above: Acarbose and validamycin biosynthesis - Streptomyces spongiicola
KEGG pathway sspo00525
Class: Metabolism > Biosynthesis of other secondary metabolites

[Related pathways]
- Pentose phosphate pathway; Amino sugar and nucleotide sugar metabolism
